N-acetylneuraminate degradation in Deinococcus xianganensis

Class: Amino-sugar metabolism. Proteins placed by automatic annotation (unreviewed entries).

Sub-pathway: D-fructose 6-phosphate from N-acetylneuraminate
Step 3 of 5: N-acylglucosamine-6-phosphate 2-epimerase (EC 5.1.3.9). Genes: nanE (GLX28_07735, A0A6I4YHV6)
  an N-acyl-D-glucosamine 6-phosphate = an N-acyl-D-mannosamine 6-phosphate [RHEA:23932]
